Phytohormone action > jasmonic acid > biosynthesis > 13-lipoxygenase (LOX)
Solanum lycopersicum, MapMan bin assignment (MapMan store resource 539)

Identifier: 11.7.1.2
Parent bin: Phytohormone action > jasmonic acid > biosynthesis

Genes assigned to this bin (4):
LOC101263024, loxC, loxD, Solyc12g011033
